Organism: Naganishia liquefaciens. Proteins placed by automatic annotation (unreviewed entries).

Member: UDP-N-acetylglucosamine--dolichyl-phosphate N-acetylglucosaminephosphotransferase (EC 2.7.8.15). Genes: NliqN6_6768 (A0A8H3U0J4)
  a di-trans,poly-cis-dolichyl phosphate + UDP-N-acetyl-alpha-D-glucosamine = an N-acetyl-alpha-D-glucosaminyl-diphospho-di-trans,poly-cis-dolichol + UMP [RHEA:13289]
Member: dolichyl-phosphate-mannose--protein mannosyltransferase (EC 2.4.1.109). Genes: NliqN6_1643 (A0A8H3YF10), NliqN6_5707 (A0A8H3YGW3)
  a di-trans,poly-cis-dolichyl beta-D-mannosyl phosphate + L-seryl-[protein] = 3-O-(alpha-D-mannosyl)-L-seryl-[protein] + a di-trans,poly-cis-dolichyl phosphate + H(+) [RHEA:17377]
  a di-trans,poly-cis-dolichyl beta-D-mannosyl phosphate + L-threonyl-[protein] = 3-O-(alpha-D-mannosyl)-L-threonyl-[protein] + a di-trans,poly-cis-dolichyl phosphate + H(+) [RHEA:53396]
Member: dolichyl-phosphate beta-D-mannosyltransferase (EC 2.4.1.83). Genes: NliqN6_1386 (A0A8H3YD66)
  a di-trans,poly-cis-dolichyl phosphate + GDP-alpha-D-mannose = a di-trans,poly-cis-dolichyl beta-D-mannosyl phosphate + GDP [RHEA:21184]
Member: dolichyl-diphosphooligosaccharide--protein glycotransferase (EC 2.4.99.18). Genes: NliqN6_2680 (A0A8H3TSF1)
  a di-trans,poly-cis-dolichyl diphosphooligosaccharide + L-asparaginyl-[protein] = N(4)-(oligosaccharide-(1->4)-N-acetyl-beta-D-glucosaminyl-(1->4)-N-acetyl-beta-D-glucosaminyl)-L-asparaginyl-[protein] + a di-trans,poly-cis-dolichyl diphosphate + H(+) [RHEA:22980]
Member: GDP-Man:Man1GlcNAc2-PP-dolichol alpha-1,3-mannosyltransferase (EC 2.4.1.132); GDP-Man:Man2GlcNAc2-PP-dolichol alpha-1,6-mannosyltransferase (EC 2.4.1.257). Genes: NliqN6_4879 (A0A8H3TWK4)
  a beta-D-Man-(1->4)-beta-D-GlcNAc-(1->4)-alpha-D-GlcNAc-diphospho-di-trans,poly-cis-dolichol + GDP-alpha-D-mannose = an alpha-D-Man-(1->3)-beta-D-Man-(1->4)-beta-D-GlcNAc-(1->4)-alpha-D-GlcNAc-diphospho-di-trans,poly-cis-dolichol + GDP + H(+) [RHEA:29515]
  an alpha-D-Man-(1->3)-beta-D-Man-(1->4)-beta-D-GlcNAc-(1->4)-alpha-D-GlcNAc-diphospho-di-trans,poly-cis-dolichol + GDP-alpha-D-mannose = an alpha-D-Man-(1->3)-[alpha-D-Man-(1->6)]-beta-D-Man-(1->4)-beta-D-GlcNAc-(1->4)-alpha-D-GlcNAc-diphospho-di-trans,poly-cis-dolichol + GDP + H(+) [RHEA:29519]
Member: GDP-Man:Man3GlcNAc2-PP-dolichol alpha-1,2-mannosyltransferase (EC 2.4.1.131). Genes: NliqN6_5478 (A0A8H3TY62)
  an alpha-D-Man-(1->3)-[alpha-D-Man-(1->6)]-beta-D-Man-(1->4)-beta-D-GlcNAc-(1->4)-alpha-D-GlcNAc-diphospho-di-trans,poly-cis-dolichol + 2 GDP-alpha-D-mannose = an alpha-D-Man-(1->2)-alpha-D-Man-(1->2)-alpha-D-Man-(1->3)-[alpha-D-Man-(1->6)]-beta-D-Man-(1->4)-beta-D-GlcNAc-(1->4)-alpha-D-GlcNAc-diphospho-di-trans,poly-cis-dolichol + 2 GDP + 2 H(+) [RHEA:29523]
Member: dolichyl-P-Man:Man5GlcNAc2-PP-dolichol alpha-1,3-mannosyltransferase (EC 2.4.1.258). Genes: NliqN6_2465 (A0A8H3YEA5)
  an alpha-D-Man-(1->2)-alpha-D-Man-(1->2)-alpha-D-Man-(1->3)-[alpha-D-Man-(1->6)]-beta-D-Man-(1->4)-beta-D-GlcNAc-(1->4)-alpha-D-GlcNAc-diphospho-di-trans,poly-cis-dolichol + a di-trans,poly-cis-dolichyl beta-D-mannosyl phosphate = an alpha-D-Man-(1->2)-alpha-D-Man-(1->2)-alpha-D-Man-(1->3)-[alpha-D-Man-(1->3)-alpha-D-Man-(1->6)]-beta-D-Man-(1->4)-beta-D-GlcNAc-(1->4)-alpha-D-GlcNAc-diphospho-di-trans,poly-cis-dolichol + a di-trans,poly-cis-dolichyl phosphate + H(+) [RHEA:29527]
Member: dolichyl-P-Man:Man7GlcNAc2-PP-dolichol alpha-1,6-mannosyltransferase (EC 2.4.1.260). Genes: NliqN6_4382 (A0A8H3TVG3)
  an alpha-D-Man-(1->2)-alpha-D-Man-(1->2)-alpha-D-Man-(1->3)-[alpha-D-Man-(1->2)-alpha-D-Man-(1->3)-alpha-D-Man-(1->6)]-beta-D-Man-(1->4)-beta-D-GlcNAc-(1->4)-alpha-D-GlcNAc-diphospho-di-trans,poly-cis-dolichol + a di-trans,poly-cis-dolichyl beta-D-mannosyl phosphate = an alpha-D-Man-(1->2)-alpha-D-Man-(1->2)-alpha-D-Man-(1->3)-[alpha-D-Man-(1->2)-alpha-D-Man-(1->3)-[alpha-D-Man-(1->6)]-alpha-D-Man-(1->6)]-beta-D-Man-(1->4)-beta-D-GlcNAc-(1->4)-alpha-D-GlcNAc-diphospho-di-trans,poly-cis-dolichol + a di-trans,poly-cis-dolichyl phosphate + H(+) [RHEA:29535]
Member: ditrans,polycis-polyprenyl diphosphate synthase [(2E,6E)-farnesyl diphosphate specific] (EC 2.5.1.87). Genes: NliqN6_4241 (A0A8H3TVH6)
  n isopentenyl diphosphate + (2E,6E)-farnesyl diphosphate = a di-trans,poly-cis-polyprenyl diphosphate + n diphosphate [RHEA:53008]
Member: dolichyl-phosphate-mannose--protein mannosyltransferase (EC 2.4.1.109). Genes: NliqN6_2785 (A0A8H3TSM2)
  a di-trans,poly-cis-dolichyl beta-D-mannosyl phosphate + L-threonyl-[protein] = 3-O-(alpha-D-mannosyl)-L-threonyl-[protein] + a di-trans,poly-cis-dolichyl phosphate + H(+) [RHEA:53396]
  a di-trans,poly-cis-dolichyl beta-D-mannosyl phosphate + L-seryl-[protein] = 3-O-(alpha-D-mannosyl)-L-seryl-[protein] + a di-trans,poly-cis-dolichyl phosphate + H(+) [RHEA:17377]
Other members. Genes: NliqN6_0349 (A0A8H3TMU0), NliqN6_0790 (A0A8H3TNP8), NliqN6_0588 (A0A8H3TNU6), NliqN6_1653 (A0A8H3TQS9), NliqN6_2792 (A0A8H3TSG4), NliqN6_2941 (A0A8H3TUS6), NliqN6_4615 (A0A8H3TW68), NliqN6_4964 (A0A8H3TWT4), NliqN6_0545 (A0A8H3YCF7), NliqN6_2990 (A0A8H3YET2), NliqN6_4778 (A0A8H3YIA0), NliqN6_6773 (A0A8H3YKB3)

Pathway: protein glycosylation (protein modification) in Naganishia liquefaciens.
